Pathway: Proteasome - Haloferax larsenii
KEGG pathway hls03050
Organism: Haloferax larsenii (Prokaryotes > Archaea > Methanobacteriota > Haloferax)
Genes are placed on KEGG's reference pathway by orthology. The organism may not use every step.
Class: Genetic Information Processing > Folding, sorting and degradation

Genes
* KU306_02740: proteasome-activating nucleotidase [K03420]
* KU306_08825: proteasome-activating nucleotidase [K03420]
* psmA (KU306_10145): archaeal proteasome endopeptidase complex subunit alpha [K03432; EC 3.4.25.1]
* psmA (KU306_13860): archaeal proteasome endopeptidase complex subunit alpha [K03432; EC 3.4.25.1]
* psmB (KU306_12880): archaeal proteasome endopeptidase complex subunit beta [K03433; EC 3.4.25.1]
